Organism: Rattus norvegicus (translated from human by orthology)
Evidence: text mining, prediction, high-throughput screens or automatic expansion of pathway diagrams; not curated as such by hand

Text-mined or predicted regulation:
- E2f4 regulates transcription of [this gene product] [ENCODE-proximal, HTRIdb, PAZAR, DoRothEA confidence D; PMID 17531812, 21247883]
- Transcription factors without a cited paper, each regulates transcription of [this gene product]: A0A8I5ZMQ8, Six5 [ENCODE-proximal]; Nrf1 [ReMap, DoRothEA confidence D]
- Phosphorylation at Thr106 by Cdk1 [RLIMS-P; PMID 17241471]

Target: Cdca8
Identifier: Q6AXW0
Protein name: Borealin